Redox homeostasis > ascorbate-based redox regulation > ascorbate metabolism > ascorbate transporter
Aegilops tauschii, MapMan bin assignment (PLAZA 5.0)

Identifier: 10.5.6.3
Parent bin: Redox homeostasis > ascorbate-based redox regulation > ascorbate metabolism

Genes assigned to this bin (2):
- AET3Gv20431200
- AET4Gv20005100
